Clusters of the STRING functional association network
Organism: Brevundimonas diminuta

Glycine metabolic process: GcvT, gcvH, gcvPA, CD943_11890, glyA
Nitrogen metabolism: CD943_14470, CD943_14465, glnA, CD943_08655, CD943_08940
2-Oxocarboxylic acid metabolism, and Lysine biosynthesis: CD943_12765, ilvE, CD943_11800, CD943_11785, CD943_11635, CD943_11055, argB, CD943_11045, dapD, dapA, CD943_00885, argC, argJ, CD943_10365, CD943_10490, leuB, CD943_02720, ilvA, CD943_06500, argH, lysA, argF, CD943_07315, dapE, asd, dapF, argG, CD943_09105, dapB, leuB-2, leuD, leuC, ilvE_2, CD943_09595, CD943_09600, CD943_09605, ilvC
Lysine biosynthesis, and Arginine biosynthesis: CD943_11785, CD943_11635, argB, dapA, argC, argJ, CD943_10365, CD943_02720, argH, lysA, argF, CD943_07315, dapE, asd, dapF, argG, dapB
Arginine biosynthetic process: CD943_11635, argB, argC, argJ, CD943_02720, argH, argF, CD943_07315, dapE, dapF, argG
Arginine biosynthesis: argB, argC, argJ, argF, CD943_07315
